Chlorella Ohadii GEM (fayazsoleymani/c_ohadii_GEM): folate polyglutamylation
Organism: Chlorella ohadii
4 reactions and 4 genes.
The model file names no subsystems; reactions are grouped by the subsystem or pathway that their identifiers have in BiGG, VMH, KEGG or MetaCyc, so a group may be only a fragment of its pathway.

- glycine + H2O + METHYLENE-THF-GLU-N → THF-GLU-N + L-serine in the mitochondrion. serine hydroxymethyltransferase;5,10-methylenetetrahydrofolate:glycine hydroxymethyltransferase, encoded by (KAI7836287.1 and KAI7846072.1) or KAI7844416.1.
- THF-GLU-N [mitochondrion] + L-serine [mitochondrion] → pmet_GLYOHMETRANS-RXN [0]. serine hydroxymethyltransferase;5,10-methylenetetrahydrofolate:glycine hydroxymethyltransferase (EC 2.1.2.1), encoded by (KAI7836287.1 and KAI7846072.1) or KAI7844416.1. Closed in the default model.
- glycine + METHYLENE-THF-GLU-N + H2O → L-serine + THF-GLU-N in the cytoplasm. serine hydroxymethyltransferase;5,10-methylenetetrahydrofolate:glycine hydroxymethyltransferase_cytoplasm, encoded by KAI7844416.1 or KAI7836287.1.
- formate + ATP + THF-GLU-N → phosphate + ADP + FORMYL-THF-GLU-N in the cytoplasm. formate--tetrahydrofolate ligase;formyltetrahydrofolate synthetase;formate:tetrahydrofolate ligase;formate:tetrahydropteroylpolyglutamate ligase;formate-tetrahydrofolate ligase (EC 6.3.4.3), encoded by KAI7838192.1.

Genes: KAI7838192.1, KAI7836287.1, KAI7846072.1, KAI7844416.1